Alpha-ribazole biosynthesis in Candidatus Accumulibacter aalborgensis

Class: Nucleoside biosynthesis. Proteins placed by automatic annotation (unreviewed entries).

Sub-pathway: alpha-ribazole from 5,6-dimethylbenzimidazole
Step 1 of 2: nicotinate-nucleotide--dimethylbenzimidazole phosphoribosyltransferase (EC 2.4.2.21). Genes: cobT (ACCAA_110043, A0A1A8XG23)
  5,6-dimethylbenzimidazole + nicotinate beta-D-ribonucleotide = alpha-ribazole 5'-phosphate + nicotinate + H(+) [RHEA:11196]
